A KEGG organism pathway
Organism: Methanothermus fervidus (Prokaryotes > Archaea > Methanobacteriota > Methanothermus)
Projected from a reference pathway through KEGG orthologs, so not all of it need apply to this organism.

Reaction sequence 1
(1) L-Aspartate => Iminoaspartate. L-Aspartate + NAD+ <=> Iminoaspartate + NADH + H+ (R07410, EC 1.4.1.21). Catalysed by aspartate dehydrogenase: Mfer_0043. Alternatively: L-Aspartate + NADP+ <=> Iminoaspartate + NADPH + H+ (R07407, EC 1.4.1.21). Catalysed by aspartate dehydrogenase: Mfer_0043.
(2) Iminoaspartate => Quinolinate. Quinolinate + 2 H2O + Orthophosphate <=> Iminoaspartate + Glycerone phosphate (R04292, EC 2.5.1.72). Catalysed by quinolinate synthase: Mfer_0747.
(3) Quinolinate => Nicotinate D-ribonucleotide. Nicotinate D-ribonucleotide + Diphosphate + CO2 <=> Quinolinate + 5-Phospho-alpha-D-ribose 1-diphosphate (R03348, EC 2.4.2.19). Catalysed by nicotinate-nucleotide pyrophosphorylase (carboxylating): Mfer_0743.
(4) Nicotinate D-ribonucleotide <=> Deamino-NAD+. ATP + Nicotinate D-ribonucleotide <=> Diphosphate + Deamino-NAD+ (R03005, EC 2.7.7.1). Catalysed by nicotinamide-nucleotide adenylyltransferase: Mfer_1291.
(5) Deamino-NAD+ => NAD+. ATP + Deamino-NAD+ + Ammonia <=> AMP + Diphosphate + NAD+ (R00189, EC 6.3.1.5). Catalysed by NAD+ synthase: Mfer_0754.

Further reactions
* Nicotinate D-ribonucleotide <=> Nicotinate. Nicotinate D-ribonucleotide + Diphosphate + ADP + Orthophosphate <=> Nicotinate + 5-Phospho-alpha-D-ribose 1-diphosphate + ATP + H2O + H+ (R01724, EC 6.3.4.21). Catalysed by nicotinate phosphoribosyltransferase: Mfer_0008.
* Nicotinate D-ribonucleotide => Nicotinate D-ribonucleoside. Nicotinate D-ribonucleotide + H2O <=> Nicotinate D-ribonucleoside + Orthophosphate (R03346, EC 3.1.3.5). Catalysed by 5'/3'-nucleotidase: 5'-nucleotidase (Mfer_0634).
* Nicotinamide D-ribonucleotide <=> NAD+. ATP + Nicotinamide D-ribonucleotide <=> Diphosphate + NAD+ (R00137, EC 2.7.7.1). Catalysed by nicotinamide-nucleotide adenylyltransferase: Mfer_1291.
* NAD+ => NADP+. ATP + NAD+ <=> ADP + NADP+ (R00104, EC 2.7.1.23). Catalysed by NAD+ kinase: Mfer_1204.
* Nicotinamide D-ribonucleotide => Nicotinamide-beta-riboside. Nicotinamide D-ribonucleotide + H2O <=> Nicotinamide-beta-riboside + Orthophosphate (R02323, EC 3.1.3.5). Catalysed by 5'/3'-nucleotidase: 5'-nucleotidase.

Name of this pathway: Nicotinate and nicotinamide metabolism - Methanothermus fervidus
KEGG pathway mfv00760
Class: Metabolism > Metabolism of cofactors and vitamins
